L-histidine biosynthesis in Noviluteimonas gilva

Class: Amino-acid biosynthesis. Proteins placed by automatic annotation (unreviewed entries).

Sub-pathway: L-histidine from 5-phospho-alpha-D-ribose 1-diphosphate
Step 1 of 9: ATP phosphoribosyltransferase (EC 2.4.2.17). Genes: hisG (GN331_10885, A0A7C9I5Z4)
  1-(5-phospho-beta-D-ribosyl)-ATP + diphosphate = 5-phospho-alpha-D-ribose 1-diphosphate + ATP [RHEA:18473]
Step 3 of 9: phosphoribosyl-AMP cyclohydrolase (EC 3.5.4.19); phosphoribosyl-ATP diphosphatase (EC 3.6.1.31). Genes: hisI (GN331_10850, A0A7C9M4H4)
  1-(5-phospho-beta-D-ribosyl)-5'-AMP + H2O = 1-(5-phospho-beta-D-ribosyl)-5-[(5-phospho-beta-D-ribosylamino)methylideneamino]imidazole-4-carboxamide [RHEA:20049]
  1-(5-phospho-beta-D-ribosyl)-ATP + H2O = 1-(5-phospho-beta-D-ribosyl)-5'-AMP + diphosphate + H(+) [RHEA:22828]
Step 4 of 9: 1-(5-phosphoribosyl)-5-[(5-phosphoribosylamino)methylideneamino]imidazole-4-carboxamide isomerase (EC 5.3.1.16). Genes: hisA (GN331_10860, A0A7C9LM07)
  1-(5-phospho-beta-D-ribosyl)-5-[(5-phospho-beta-D-ribosylamino)methylideneamino]imidazole-4-carboxamide = 5-[(5-phospho-1-deoxy-D-ribulos-1-ylimino)methylamino]-1-(5-phospho-beta-D-ribosyl)imidazole-4-carboxamide [RHEA:15469]
Step 5 of 9: imidazole glycerol-phosphate synthase (EC 4.3.2.10). Genes: hisF (GN331_10855, A0A7C9LP35)
  5-[(5-phospho-1-deoxy-D-ribulos-1-ylimino)methylamino]-1-(5-phospho-beta-D-ribosyl)imidazole-4-carboxamide + L-glutamine = D-erythro-1-(imidazol-4-yl)glycerol 3-phosphate + 5-amino-1-(5-phospho-beta-D-ribosyl)imidazole-4-carboxamide + L-glutamate + H(+) [RHEA:24793]
Step 5 of 9: imidazole glycerol-phosphate synthase (EC 4.3.2.10); glutaminase (EC 3.5.1.2). Genes: hisH (GN331_10865, A0A7C9LXU4)
  5-[(5-phospho-1-deoxy-D-ribulos-1-ylimino)methylamino]-1-(5-phospho-beta-D-ribosyl)imidazole-4-carboxamide + L-glutamine = D-erythro-1-(imidazol-4-yl)glycerol 3-phosphate + 5-amino-1-(5-phospho-beta-D-ribosyl)imidazole-4-carboxamide + L-glutamate + H(+) [RHEA:24793]
  L-glutamine + H2O = L-glutamate + NH4(+) [RHEA:15889]
Step 6 of 9: imidazoleglycerol-phosphate dehydratase (EC 4.2.1.19); histidinol-phosphatase (EC 3.1.3.15). Genes: hisB (GN331_10870, A0A7C9M3W8)
  D-erythro-1-(imidazol-4-yl)glycerol 3-phosphate = 3-(imidazol-4-yl)-2-oxopropyl phosphate + H2O [RHEA:11040]
  L-histidinol phosphate + H2O = L-histidinol + phosphate [RHEA:14465]
Step 7 of 9: histidinol-phosphate transaminase (EC 2.6.1.9). Genes: hisC (GN331_11205, A0A7C9HTY5), hisC (GN331_10875, A0A7C9MMT8)
  L-histidinol phosphate + 2-oxoglutarate = 3-(imidazol-4-yl)-2-oxopropyl phosphate + L-glutamate [RHEA:23744]
Step 9 of 9: histidinol dehydrogenase (EC 1.1.1.23). Genes: hisD (GN331_10880, A0A7C9M1Y4)
  L-histidinol + 2 NAD(+) + H2O = L-histidine + 2 NADH + 3 H(+) [RHEA:20641]
